# Protein homeostasis > ubiquitin-proteasome system > ubiquitin-fold protein conjugation > Cullin-based ubiquitylation complexes > CUL4-DDB1 E3 ubiquitin ligase complexes > substrate adaptor activities > substrate adaptor (ABD1)

Organism: Cardamine hirsuta
Source: MapMan bin assignment (PLAZA 5.0)

Genes assigned to this bin (3):
- CARHR150000
- CARHR243450
- CARHR294200

Identifier: 19.2.2.8.3.4.2
Parent bin: Protein homeostasis > ubiquitin-proteasome system > ubiquitin-fold protein conjugation > Cullin-based ubiquitylation complexes > CUL4-DDB1 E3 ubiquitin ligase complexes > substrate adaptor activities
